Organism: Utricularia gibba
Source: MapMan bin assignment (PLAZA 5.0)

Genes assigned to this bin (2):
- unitig_26.g9324
- unitig_736.g22311

MapMan bin: RNA processing > RNA surveillance > mRNA deadenylation-dependent decay > mRNA deadenylation > CCR4-NOT complex > component NOT3/5
Identifier: 16.4.2.1.2.5
Parent bin: RNA processing > RNA surveillance > mRNA deadenylation-dependent decay > mRNA deadenylation > CCR4-NOT complex
